(R)-pantothenate biosynthesis in Companilactobacillus nantensis DSM 16982

Class: Cofactor biosynthesis. Proteins placed by automatic annotation (unreviewed entries).

Sub-pathway: (R)-pantoate from 3-methyl-2-oxobutanoate
Step 2 of 2: 2-dehydropantoate 2-reductase (EC 1.1.1.169). Genes: FD31_GL001855 (A0A0R1WKV0)
  (R)-pantoate + NADP(+) = 2-dehydropantoate + NADPH + H(+) [RHEA:16233]
